Glycolysis/gluconeogenesis in Leuconostoc pseudomesenteroides ERR2221296
Subsystem of AGORA2 Leuconostoc pseudomesenteroides ERR2221296, a genome-scale metabolic model of Leuconostoc pseudomesenteroides ERR2221296, version 2.01. It holds 27 reactions and 29 genes.
Reactions are grouped by the subsystem they have in other AGORA2 strains.

reaction | equation | compartment | EC | gene rule | PMID
6PHBG: 6-phospho-beta-glucosidase | Water + Salicin 6-phosphate -> 2-(Hydroxymethyl)phenol + D-Glucose 6-phosphate | cytoplasm | 3.2.1.86 | ERR2221296.contigs.RAST.CDS.1034 or ERR2221296.contigs.RAST.CDS.505 or ERR2221296.contigs.RAST.CDS.1195 or ERR2221296.contigs.RAST.CDS.506 | -
G6PI: alpha-D-Glucose 6-phosphate ketol-isomerase | D-Glucose 6-phosphate <-> beta-D-glucose 6-phosphate | cytoplasm | 5.3.1.9 | ERR2221296.contigs.RAST.CDS.1697 | -
G6PI3: beta-D-Glucose 6-phosphate ketol-isomerase | beta-D-glucose 6-phosphate <-> D-Fructose 6-phosphate | cytoplasm | 5.3.1.9 | ERR2221296.contigs.RAST.CDS.1697 | -
PFK: Phosphofructokinase | ATP + D-Fructose 6-phosphate -> ADP + D-Fructose 1,6-bisphosphate + proton | cytoplasm | 2.7.1.11 | - | -
FBA: Fructose-Bisphosphate Aldolase | D-Fructose 1,6-bisphosphate <-> Dihydroxyacetone phosphate + Glyceraldehyde 3-phosphate | cytoplasm | 4.1.2.13 | ERR2221296.contigs.RAST.CDS.814 or ERR2221296.contigs.RAST.CDS.244 or ERR2221296.contigs.RAST.CDS.1270 or ERR2221296.contigs.RAST.CDS.1347 | -
TPI: Triose-Phosphate Isomerase | Dihydroxyacetone phosphate <-> Glyceraldehyde 3-phosphate | cytoplasm | 5.3.1.1 | ERR2221296.contigs.RAST.CDS.1559 | -
GAPD: Glyceraldehyde-3-Phosphate Dehydrogenase | Glyceraldehyde 3-phosphate + Nicotinamide adenine dinucleotide + hydrogenphosphate <-> 3-Phospho-D-glyceroyl phosphate + proton + Nicotinamide adenine dinucleotide - reduced | cytoplasm | 1.2.1.12, 1.2.1.59 | ERR2221296.contigs.RAST.CDS.1627 | -
ACYP: Acylphosphatase | 3-Phospho-D-glyceroyl phosphate + Water -> 3-Phospho-D-glycerate + proton + hydrogenphosphate | cytoplasm | 3.6.1.7 | ERR2221296.contigs.RAST.CDS.1792 | -
PGK: Phosphoglycerate Kinase | 3-Phospho-D-glycerate + ATP <-> 3-Phospho-D-glyceroyl phosphate + ADP | cytoplasm | 2.7.2.3 | ERR2221296.contigs.RAST.CDS.341 | -
PGM: Phosphoglycerate Mutase | D-Glycerate 2-phosphate <-> 3-Phospho-D-glycerate | cytoplasm | 5.4.2.1, 5.4.2.11, 5.4.2.12 | ERR2221296.contigs.RAST.CDS.1109 or ERR2221296.contigs.RAST.CDS.761 | -
PGI: Glucose-6-Phosphate Isomerase | D-Glucose 6-phosphate <-> D-Fructose 6-phosphate | cytoplasm | 5.3.1.9 | ERR2221296.contigs.RAST.CDS.1697 | -
PGMT2: phosphoglucomutase | beta D-Glucose 1-phosphate <-> beta-D-glucose 6-phosphate | cytoplasm | 5.4.2.2 | ERR2221296.contigs.RAST.CDS.1963 or ERR2221296.contigs.RAST.CDS.1318 | -
PGMT: Phosphoglucomutase | D-Glucose 1-phosphate <-> D-Glucose 6-phosphate | cytoplasm | 5.4.2.2, 5.4.2.5, 5.4.2.8 | ERR2221296.contigs.RAST.CDS.2082 | -
6PHBG2: Salicin 6 phosphate glucohydrolase | Water + Salicin 6-phosphate -> 2-(Hydroxymethyl)phenol + beta-D-glucose 6-phosphate | cytoplasm | 3.2.1.86 | ERR2221296.contigs.RAST.CDS.1034 or ERR2221296.contigs.RAST.CDS.1195 or ERR2221296.contigs.RAST.CDS.505 or ERR2221296.contigs.RAST.CDS.506 | -
AB6PGH: Arbutin 6-phosphate glucohydrolase | Arbutin 6-phosphate + Water -> D-Glucose 6-phosphate + Hydroquinone | cytoplasm | 3.2.1.86 | ERR2221296.contigs.RAST.CDS.506 or ERR2221296.contigs.RAST.CDS.1034 or ERR2221296.contigs.RAST.CDS.505 or ERR2221296.contigs.RAST.CDS.1195 | -
AB6PGH2: Arbutin 6-phosphate glucohydrolase | Arbutin 6-phosphate + Water -> beta-D-glucose 6-phosphate + Hydroquinone | cytoplasm | 3.2.1.86 | ERR2221296.contigs.RAST.CDS.506 or ERR2221296.contigs.RAST.CDS.1195 or ERR2221296.contigs.RAST.CDS.505 or ERR2221296.contigs.RAST.CDS.1034 | -
ACS: Acetyl Coenzyme A Synthetase | Acetate + ATP + Coenzyme A -> Acetyl-CoA + AMP + Diphosphate | cytoplasm | 6.2.1.1 | - | -
PDHbr: pyruvate dehydrogenase (dihydrolipoamide) reversible | S-Acetyldihydrolipoamide + Coenzyme A <-> Acetyl-CoA + dihydrolipoamide | cytoplasm | 2.3.1.12 | ERR2221296.contigs.RAST.CDS.1302 | -
PDHc: pyruvate dehydrogenase (dihydrolipoamide dehydrogenase) | dihydrolipoamide + Nicotinamide adenine dinucleotide -> proton + lipoamide + Nicotinamide adenine dinucleotide - reduced | cytoplasm | 1.8.1.4 | ERR2221296.contigs.RAST.CDS.1303 | -
ALCD2x: alcohol dehydrogenase (ethanol) | Ethanol + Nicotinamide adenine dinucleotide <-> Acetaldehyde + proton + Nicotinamide adenine dinucleotide - reduced | cytoplasm | 1.1.1.1, 1.1.1.71 | ERR2221296.contigs.RAST.CDS.1442 or ERR2221296.contigs.RAST.CDS.334 | -
BGLA1: 6-phospho-beta-glucosidase | 6-Phospho-beta-D-glucosyl-(1,4)-D-glucose + Water -> D-Glucose 6-phosphate + D-glucose | cytoplasm | 3.2.1.86 | ERR2221296.contigs.RAST.CDS.1034 or ERR2221296.contigs.RAST.CDS.505 or ERR2221296.contigs.RAST.CDS.1195 or ERR2221296.contigs.RAST.CDS.506 | -
GALM1r: aldose 1-epimerase (glucose), reversible | beta D-glucose <-> D-glucose | cytoplasm | 5.1.3.3 | ERR2221296.contigs.RAST.CDS.250 or ERR2221296.contigs.RAST.CDS.1317 or ERR2221296.contigs.RAST.CDS.811 | -
HEX1: Hexokinase (D-Glucose:ATP) | ATP + D-glucose -> ADP + D-Glucose 6-phosphate + proton | cytoplasm | 2.7.1.1, 2.7.1.2 | ERR2221296.contigs.RAST.CDS.2173 | -
ENO: Enolase | D-Glycerate 2-phosphate <-> Water + Phosphoenolpyruvate | cytoplasm | 4.2.1.11 | ERR2221296.contigs.RAST.CDS.1560 | -
PYK: Pyruvate Kinase | ADP + proton + Phosphoenolpyruvate -> ATP + Pyruvate | cytoplasm | 2.7.1.40 | ERR2221296.contigs.RAST.CDS.2336 | -
LDH_L: L-Lactate Dehydrogenase | L-lactate + Nicotinamide adenine dinucleotide <-> proton + Nicotinamide adenine dinucleotide - reduced + Pyruvate | cytoplasm | 1.1.1.27 | ERR2221296.contigs.RAST.CDS.1413 | -
HEXb: ATPD-glucose 6-phosphotransferase | ATP + beta D-glucose -> ADP + beta-D-glucose 6-phosphate + proton | cytoplasm | 2.7.1.1 | ERR2221296.contigs.RAST.CDS.2173 | -

Genes: ERR2221296.contigs.RAST.CDS.1034, ERR2221296.contigs.RAST.CDS.505, ERR2221296.contigs.RAST.CDS.1195, ERR2221296.contigs.RAST.CDS.506, ERR2221296.contigs.RAST.CDS.1792, ERR2221296.contigs.RAST.CDS.1442, ERR2221296.contigs.RAST.CDS.334, ERR2221296.contigs.RAST.CDS.1560, ERR2221296.contigs.RAST.CDS.814, ERR2221296.contigs.RAST.CDS.244, ERR2221296.contigs.RAST.CDS.1270, ERR2221296.contigs.RAST.CDS.1347, ERR2221296.contigs.RAST.CDS.1697, ERR2221296.contigs.RAST.CDS.250, ERR2221296.contigs.RAST.CDS.1317, ERR2221296.contigs.RAST.CDS.811, ERR2221296.contigs.RAST.CDS.1627, ERR2221296.contigs.RAST.CDS.2173, ERR2221296.contigs.RAST.CDS.1413, ERR2221296.contigs.RAST.CDS.1302, ERR2221296.contigs.RAST.CDS.1303, ERR2221296.contigs.RAST.CDS.341, ERR2221296.contigs.RAST.CDS.1109, ERR2221296.contigs.RAST.CDS.761, ERR2221296.contigs.RAST.CDS.2082, ERR2221296.contigs.RAST.CDS.1963, ERR2221296.contigs.RAST.CDS.1318, ERR2221296.contigs.RAST.CDS.2336, ERR2221296.contigs.RAST.CDS.1559